Chlorella Ohadii GEM (fayazsoleymani/c_ohadii_GEM): toxoflavin biosynthesis
Organism: Chlorella ohadii
4 reactions and 6 genes.

1. GTP cyclohydrolase II (GTP-CYCLOHYDRO-II-RXN), EC 3.5.4.25
   GTP + 3 H2O -> 2,5-diamino-6-(5-phospho-D-ribosylamino)pyrimidin-4(3H)-one + formate + diphosphate + 2 H+  (cytoplasm)
   Genes: KAI7837493.1 or KAI7846080.1

2. diaminohydroxyphosphoribosylaminopyrimidine deaminase (RIBOFLAVINSYNDEAM-RXN), EC 3.5.4.26
   2,5-diamino-6-(5-phospho-D-ribosylamino)pyrimidin-4(3H)-one + H2O + H+ -> ammonium + 5-amino-6-(5-phospho-D-ribosylamino)uracil  (cytoplasm)
   Genes: KAI7841607.1

3. 5-amino-6-(5-phosphoribosylamino)uracil reductase (RIBOFLAVINSYNREDUC-RXN), EC 1.1.1.193
   5-amino-6-(5-phospho-D-ribosylamino)uracil + NADPH + H+ -> 5-amino-6-(5-phospho-D-ribitylamino)uracil + NADP+  (cytoplasm)
   Genes: KAI7835482.1

4. 5-amino-6-(5-phospho-D-ribitylamino)uracil phosphatase (RIBOPHOSPHAT-RXN), EC 3.1.3.104
   5-amino-6-(5-phospho-D-ribitylamino)uracil + H2O -> phosphate + 5-amino-6-(D-ribitylamino)uracil  (cytoplasm)
   Genes: KAI7836755.1 and KAI7839336.1

Genes: KAI7835482.1, KAI7841607.1, KAI7837493.1, KAI7846080.1, KAI7836755.1, KAI7839336.1